Signaling by TGFBR3

Organism: Bos taurus
Source: Reactome R-BTA-9839373

Inferred computationally, by protein orthology, from the curated human pathway; names of forms and residue numbers follow that pathway's proteins.

Parent pathway: Signaling by TGFB family members
Contains the pathways:
- TGFBR3 regulates FGF2 signaling
- TGFBR3 regulates TGF-beta signaling
- TGFBR3 regulates activin signaling
- TGFBR3 PTM regulation

References, PMID: 35310542, 8106553, 11323414, 20445084, 1556106, 12399463, 21871877, 12493742, 11546783, 15147205, 31409900, 11278442, 14672946, 33149723, 8391934, 21167215, 32583064, 24216509

Genes (sub-pathways included) (21): ACVR2A, APH1A, APH1B, ARRB1, ARRB2, F1N430, FGF2, INHA, INHBA, LOC112442231, MMP14, MMP16, NCSTN, PSEN1, PSEN2, PSENEN, TGFB1, TGFB2, TGFBR1, TGFBR2, TGFBR3